Coenzyme A biosynthesis in Shewanella psychrophila

Class: Cofactor biosynthesis. Proteins placed by automatic annotation (unreviewed entries).

Sub-pathway: CoA from (R)-pantothenate
Step 1 of 5: pantothenate kinase (EC 2.7.1.33). Genes: coaA (Sps_00346, A0A1S6HJ69)
  (R)-pantothenate + ATP = (R)-4'-phosphopantothenate + ADP + H(+) [RHEA:16373]
Step 3 of 5: phosphopantothenoylcysteine decarboxylase (EC 4.1.1.36); phosphopantothenate--cysteine ligase (CTP) (EC 6.3.2.5). Genes: coaBC (Sps_03302, A0A1S6HSH8)
  N-[(R)-4-phosphopantothenoyl]-L-cysteine + H(+) = (R)-4'-phosphopantetheine + CO2 [RHEA:16793]
  (R)-4'-phosphopantothenate + L-cysteine + CTP = N-[(R)-4-phosphopantothenoyl]-L-cysteine + CMP + diphosphate + H(+) [RHEA:19397]
Step 4 of 5: pantetheine-phosphate adenylyltransferase (EC 2.7.7.3). Genes: coaD (Sps_00162, A0A1S6HIN6)
  (R)-4'-phosphopantetheine + ATP + H(+) = 3'-dephospho-CoA + diphosphate [RHEA:19801]
Step 5 of 5: dephospho-CoA kinase (EC 2.7.1.24). Genes: coaE (Sps_05388, A0A1S6HY01)
  3'-dephospho-CoA + ATP = ADP + CoA + H(+) [RHEA:18245]
